Chromatin organisation > nucleosome remodeling > ISWI chromatin remodeling complexes > ISWI-CDM complex > component DDP
Avicennia marina, MapMan bin assignment (PLAZA 5.0)

Identifier: 12.4.2.2.1
Parent bin: Chromatin organisation > nucleosome remodeling > ISWI chromatin remodeling complexes > ISWI-CDM complex

Genes assigned to this bin (3):
- MSTRG.17625
- MSTRG.21070
- MSTRG.21358
